Organism: Sphaerisporangium krabiense. Proteins placed by automatic annotation (unreviewed entries).

Sub-pathway: chorismate from D-erythrose 4-phosphate and phosphoenolpyruvate
Step 1 of 7: 3-deoxy-7-phosphoheptulonate synthase (EC 2.5.1.54). Genes: BJ981_005165 (A0A7W9DSE1), BJ981_005421 (A0A7W9DSH5)
  D-erythrose 4-phosphate + phosphoenolpyruvate + H2O = 7-phospho-2-dehydro-3-deoxy-D-arabino-heptonate + phosphate [RHEA:14717]
Step 2 of 7: 3-dehydroquinate synthase (EC 4.2.3.4). Genes: aroB (BJ981_004120, A0A7W8Z6R8), aroB (BJ981_006294, A0A7W8ZAW7)
  7-phospho-2-dehydro-3-deoxy-D-arabino-heptonate = 3-dehydroquinate + phosphate [RHEA:21968]
Step 3 of 7: 3-dehydroquinate dehydratase (EC 4.2.1.10). Genes: aroQ (BJ981_004141, A0A7W8Z6T0), aroQ (BJ981_006295, A0A7W9DTE0)
  3-dehydroquinate = 3-dehydroshikimate + H2O [RHEA:21096]
Step 5 of 7: shikimate kinase (EC 2.7.1.71). Genes: aroK (BJ981_006293, A0A7W8ZAP6)
  shikimate + ATP = 3-phosphoshikimate + ADP + H(+) [RHEA:13121]
Step 6 of 7: 3-phosphoshikimate 1-carboxyvinyltransferase (EC 2.5.1.19). Genes: aroA (BJ981_003354, A0A7W9DRS1)
  3-phosphoshikimate + phosphoenolpyruvate = 5-O-(1-carboxyvinyl)-3-phosphoshikimate + phosphate [RHEA:21256]
Step 7 of 7: chorismate synthase (EC 4.2.3.5). Genes: aroC (BJ981_006292, A0A7W8ZAP8)
  5-O-(1-carboxyvinyl)-3-phosphoshikimate = chorismate + phosphate [RHEA:21020]

Pathway: chorismate biosynthesis (metabolic intermediate biosynthesis) in Sphaerisporangium krabiense.
